# Tryptophan metabolism - Belliella baltica
KEGG pathway bbd00380
Organism: Belliella baltica (Prokaryotes > Bacteria > Bacteroidota > Belliella)
Genes are placed on KEGG's reference pathway by orthology. The organism may not use every step.
Class: Metabolism > Amino acid metabolism

[Tryptophan metabolism, tryptophan => kynurenine => 2-aminomuconate (module M00038, partly present)]
1. L-Tryptophan => L-Formylkynurenine. L-Tryptophan + Oxygen <=> L-Formylkynurenine (R00678, EC 1.13.11.11). Catalysed by tryptophan 2,3-dioxygenase: Belba_3044.
2. L-Formylkynurenine => L-Kynurenine. Reaction R01959. No gene is listed for this step.
3. L-Kynurenine => 3-Hydroxy-L-kynurenine. L-Kynurenine + Oxygen + NADPH + H+ <=> 3-Hydroxy-L-kynurenine + NADP+ + H2O (R01960, EC 1.14.13.9). Catalysed by kynurenine 3-monooxygenase: Belba_0758.
4. 3-Hydroxy-L-kynurenine => 3-Hydroxyanthranilate. 3-Hydroxy-L-kynurenine + H2O <=> 3-Hydroxyanthranilate + L-Alanine (R02668, EC 3.7.1.3). Catalysed by kynureninase: Belba_0757.
5. 3-Hydroxyanthranilate => 2-Amino-3-carboxymuconate semialdehyde. 3-Hydroxyanthranilate + Oxygen <=> 2-Amino-3-carboxymuconate semialdehyde (R02665, EC 1.13.11.6). Catalysed by 3-hydroxyanthranilate 3,4-dioxygenase: Belba_0756.
6. 2-Amino-3-carboxymuconate semialdehyde => 2-Aminomuconate semialdehyde. Reaction R04323. No gene is listed for this step.
7. 2-Aminomuconate semialdehyde => 2-Aminomuconate. Reaction R03889. No gene is listed for this step.

[Further reactions]
  3-Hydroxyanthranilate => Cinnavalininate. 2 3-Hydroxyanthranilate + 4 Oxygen <=> Cinnavalininate + 2 Superoxide + 2 Hydrogen peroxide + 2 H+ (R02670, EC 1.11.1.21). Catalysed by catalase-peroxidase: Belba_0900, Belba_1922.
  Indole-3-acetaldehyde => Indole-3-acetate. Indole-3-acetaldehyde + NAD+ + H2O <=> Indole-3-acetate + NADH + H+ (R02678, EC 1.2.1.3). Catalysed by aldehyde dehydrogenase (NAD+): Belba_1387.
  (Indol-3-yl)acetamide => Indole-3-acetate. (Indol-3-yl)acetamide + H2O <=> Indole-3-acetate + Ammonia (R03096, EC 3.5.1.4). Catalysed by amidase: Belba_0368.
  L-Formylkynurenine => Formylanthranilate. L-Formylkynurenine + H2O <=> Formylanthranilate + L-Alanine (R03936, EC 3.7.1.3). Catalysed by kynureninase: Belba_0757.
  L-Kynurenine => Anthranilate. L-Kynurenine + H2O <=> Anthranilate + L-Alanine (R00987, EC 3.7.1.3). Catalysed by kynureninase: Belba_0757.
  2-Oxoadipate => Glutaryl-CoA. 2-Oxoadipate + CoA + NAD+ <=> Glutaryl-CoA + CO2 + NADH + H+ (R01933, EC 1.2.1.-). Catalysed by dihydrolipoyl dehydrogenase: Belba_1343, Belba_1843; 2-oxoglutarate dehydrogenase E2 component (dihydrolipoamide succinyltransferase): Belba_1341, Belba_3555.
  Glutaryl-CoA => Crotonoyl-CoA. Glutaryl-CoA + Electron-transferring flavoprotein <=> Crotonoyl-CoA + Reduced electron-transferring flavoprotein + CO2 (R02488, EC 1.3.8.6). Catalysed by glutaryl-CoA dehydrogenase: Belba_3045.
  Acetoacetyl-CoA => Acetyl-CoA. 2 Acetyl-CoA <=> CoA + Acetoacetyl-CoA (R00238, EC 2.3.1.9). Catalysed by acetyl-CoA C-acetyltransferase: Belba_3205.
  5-Hydroxyindoleacetaldehyde => 5-Hydroxyindoleacetate. 5-Hydroxyindoleacetaldehyde + NAD+ + H2O <=> 5-Hydroxyindoleacetate + H+ + NADH (R04903, EC 1.2.1.3). Catalysed by aldehyde dehydrogenase (NAD+): Belba_1387.
